2020506.3 (emmamglass/ProbioticsAndWomensHealth): Glucosinolate biosynthesis
Organism: Tetzosporium hominis
6 reactions and 1 gene.
The model file names no subsystems; reactions are grouped by the subsystem or pathway that their identifiers have in BiGG, VMH, KEGG or MetaCyc, so a group may be only a fragment of its pathway.
Identifiers like spae:E2C16_12095 are KEGG genes, often of other species, which seem to stand in for this genome's matching genes.

1. 2-(2'-methylthio)ethylmalate hydroxymutase, EC 5.4.4.-
   2-(2'-Methylthio)ethylmalate <-> 3-(2'-Methylthio)ethylmalate  (cytosol)
   Genes: spae:E2C16_12095

2. 2-(3'-methylthio)heptylmalate hydroxymutase, EC 5.4.4.-
   2-(7'-Methylthio)heptylmalate <-> 3-(7'-Methylthio)heptylmalate  (cytosol)
   Genes: spae:E2C16_12095

3. 2-(3'-methylthio)butylmalate hydroxymutase, EC 5.4.4.-
   2-(4'-Methylthio)butylmalate <-> 3-(4'-Methylthio)butylmalate  (cytosol)
   Genes: spae:E2C16_12095

4. 2-(3'-methylthio)pentylmalate hydroxymutase, EC 5.4.4.-
   2-(5'-Methylthio)pentylmalate <-> 3-(5'-Methylthio)pentylmalate  (cytosol)
   Genes: spae:E2C16_12095

5. 2-(3'-methylthio)hexylmalate hydroxymutase, EC 5.4.4.-
   2-(6'-Methylthio)hexylmalate <-> 3-(6'-Methylthio)hexylmalate  (cytosol)
   Genes: spae:E2C16_12095

6. 2-(3'-methylthio)propylmalate hydroxymutase, EC 5.4.4.-
   2-(3'-Methylthio)propylmalate <-> 3-(3'-Methylthio)propylmalate  (cytosol)
   Genes: spae:E2C16_12095